Regulon: 482049 targets
Species: Arabidopsis lyrata
Database: PlantRegMap
Method: promoter motif matches that lie in conserved elements or pass the FunTFBS conservation filter

Targets with a functional binding site (FunTFBS) (93):
494045, 482563, 938592, 491646, 473159, 472917, 483683, 316612, 923651, 481152, 943606, 479639, 949525, 320567, 928156, 485867, 476570, 476633, 943869, 887586, 476571, 494098, 932001, 937924, 479989,
928539, 482846, 928875, 480914, 474388, 487448, 480865, 495700, 471668, 481030, 931999, 904239, 939941, 915793, 897209, 485874, 915876, 333565, 328078, 479057, 336050, 472743, 477964, 483324, 480637,
950270, 479167, 943542, 490495, 490316, 477994, 482183, 476038, 490436, 476963, 944275, 902531, 495191, 942945, 931993, 479168, 483386, 921284, 923017, 947855, 949661, 485748, 472744, 491224, 935009,
482372, 497154, 476682, 476128, 945268, 331550, 911120, 482876, 359035, 482283, 932206, 932008, 909840, 934830, 895038, 489298, 492104, 480636

Targets with a motif in a conserved element (388):
495242, 943062, 493897, 912607, 942971, 493067, 486216, 943995, 482921, 482594, 930655, 486205, 328588, 918538, 940745, 495312, 476734, 950041, 896320, 476856, 482011, 488471, 935209, 928208, 496535,
344798, 496533, 922906, 478975, 943609, 496492, 319606, 492309, 487481, 357610, 905917, 487703, 486407, 901794, 484333, 943624, 926972, 485482, 949390, 889865, 950526, 915392, 917815, 339148, 346572,
943791, 488877, 481378, 481204, 490588, 939482, 917563, 930439, 946724, 945578, 944141, 346389, 939592, 316181, 887599, 931131, 495409, 913866, 475099, 895488, 474658, 926613, 496269, 489848, 928508,
939925, 496285, 495081, 470597, 491382, 475810, 928964, 319438, 927204, 487306, 945441, 892520, 482441, 488152, 478737, 494201, 487963, 949413, 933986, 484195, 487803, 489192, 491252, 491000, 491448,
899620, 312922, 483603, 947904, 926394, 927290, 940072, 935630, 920522, 475057, 929544, 485023, 915377, 495082, 893360, 911029, 316069, 320242, 352054, 472693, 325400, 495042, 924047, 919164, 940793,
483735, 488211, 478286, 950130, 353917, 481219, 496979, 481046, 928725, 471352, 942978, 488851, 492054, 931532, 481432, 477932, 494585, 479215, 889734, 950365, 940009, 482315, 927169, 945603, 491950,
355235, 340760, 488176, 927902, 480508, 934124, 920458, 331786, 476275, 339887, 938326, 925638, 930748, 951503, 891234, 488823, 488410, 471398, 482807, 928336, 908032, 479182, 908599, 952468, 915977,
924111, 315023, 941387, 932873, 490579, 496564, 482470, 920571, 952276, 312599, 921244, 942976, 476131, 496649, 357492, 471329, 927851, 899521, 479245, 327304, 945520, 497083, 910892, 480191, 922353,
484550, 486577, 932607, 359415, 483761, 487470, 486578, 482783, 933950, 950087, 939472, 935619, 474447, 483969, 358320, 890214, 946845, 312408, 930907, 489994, 923204, 333664, 901060, 330015, 346453,
494100, 938484, 941476, 477974, 491486, 925827, 897524, 492274, 480175, 477694, 932872, 478958, 346452, 317726, 473075, 927816, 493949, 926296, 473931, 933942, 936415, 893017, 316927, 949209, 951257,
473256, 487451, 922159, 314128, 927270, 493576, 946473, 940670, 934100, 476701, 935117, 492810, 496546, 470596, 935623, 908078, 481178, 945184, 490969, 357626, 949403, 482548, 352198, 943471, 486206,
472677, 477366, 927190, 316389, 491303, 926567, 341449, 472972, 932059, 942977, 922256, 489440, 329490, 950366, 888770, 316721, 947487, 342565, 484136, 472463, 934426, 484148, 940949, 939900, 485066,
476776, 346455, 932004, 927852, 933228, 926315, 931939, 951505, 492939, 322448, 323930, 923954, 492783, 320281, 472418, 314037, 935155, 922244, 473574, 920561, 485604, 938312, 489171, 473229, 920143,
481867, 941855, 326948, 495917, 325029, 471202, 921003, 487009, 472218, 481719, 494579, 897698, 895553, 490872, 485594, 483092, 492298, 346451, 945969, 481065, 935625, 485313, 472070, 487437, 358729,
897247, 471399, 939865, 480993, 912598, 917892, 485412, 945396, 923155, 887794, 323502, 332111, 927007, 923649, 918289, 488891, 890595, 483365, 332329, 926848, 909505, 948708, 916479, 482933, 951584,
931769, 488789, 493122, 496659, 483803, 474413, 494617, 922937, 329621, 486992, 476200, 330667, 923310
